One subsystem of AGORA2 Enterococcus faecalis ERR1203927, a genome-scale metabolic model of Enterococcus faecalis ERR1203927, version 2.01: 8 reactions and 8 genes.

1. 3-deoxy-D-arabino-heptulosonate 7-phosphate synthetase, EC 4.1.2.15
   D-Erythrose 4-phosphate + H2O + Phosphoenolpyruvate => 2-Dehydro-3-deoxy-D-arabino-heptonate 7-phosphate + phosphate  (cytosol)
   Genes: ERR1203927.contigs.RAST.CDS.750 and unknown genes

2. 3-dehydroquinate synthase, EC 4.2.3.4
   2-Dehydro-3-deoxy-D-arabino-heptonate 7-phosphate => 3-Dehydroquinate + phosphate  (cytosol)
   Genes: ERR1203927.contigs.RAST.CDS.751

3. 3-dehydroquinate dehydratase, irreversible, EC 4.2.1.10
   3-Dehydroquinate => 3-Dehydroshikimate + H2O  (cytosol)
   Genes: ERR1203927.contigs.RAST.CDS.1565

4. shikimate dehydrogenase, EC 1.1.1.25
   3-Dehydroshikimate + H+ + NADPH <=> NADP+ + Shikimate  (cytosol)
   Genes: ERR1203927.contigs.RAST.CDS.749

5. shikimate kinase, EC 2.7.1.71
   ATP + Shikimate => ADP + H+ + Shikimate 5-phosphate  (cytosol)
   Genes: ERR1203927.contigs.RAST.CDS.755

6. 3-phosphoshikimate 1-carboxyvinyltransferase, EC 2.5.1.19
   Phosphoenolpyruvate + Shikimate 5-phosphate <=> 5-O-(1-Carboxyvinyl)-3-phosphoshikimate + phosphate  (cytosol)
   Genes: ERR1203927.contigs.RAST.CDS.754

7. chorismate synthase, EC 4.2.3.5
   5-O-(1-Carboxyvinyl)-3-phosphoshikimate => chorismate + phosphate  (cytosol)
   Genes: ERR1203927.contigs.RAST.CDS.752

8. prephenate dehydratase, EC 4.2.1.51
   H+ + Prephenate => CO2 + H2O + keto-phenylpyruvate  (cytosol)
   Genes: ERR1203927.contigs.RAST.CDS.756

Genes: ERR1203927.contigs.RAST.CDS.752, ERR1203927.contigs.RAST.CDS.750, ERR1203927.contigs.RAST.CDS.751, ERR1203927.contigs.RAST.CDS.1565, ERR1203927.contigs.RAST.CDS.756, ERR1203927.contigs.RAST.CDS.754, ERR1203927.contigs.RAST.CDS.749, ERR1203927.contigs.RAST.CDS.755

Subsystem: Phenylalanine metabolism